Organism: Utricularia gibba
Source: PlantRegMap
Method: promoter motif matches that lie in conserved elements or pass the FunTFBS conservation filter

Targets with a functional binding site (FunTFBS) (2):
Scf00316.g15331 Scf00201.g12357

Targets with a motif in a conserved element (60):
Scf00002.g523, Scf00003.g716, Scf00018.g2619, Scf00019.g2722, Scf00019.g2723, Scf00023.g3148, Scf00027.g3451, Scf00030.g3809, Scf00038.g4518, Scf00040.g4660, Scf00042.g4828, Scf00043.g4931, Scf00044.g5023, Scf00048.g5331, Scf00052.g5623, Scf00053.g5668, Scf00071.g6839, Scf00073.g6933, Scf00083.g7554, Scf00083.g7576, Scf00086.g7710, Scf00103.g8611, Scf00139.g10215, Scf00158.g10938, Scf00169.g11375,
Scf00188.g11936, Scf00202.g12416, Scf00229.g13254, Scf00242.g13602, Scf00244.g13623, Scf00251.g13792, Scf00276.g14421, Scf00290.g14762, Scf00296.g14914, Scf00304.g15086, Scf00347.g15965, Scf00372.g16474, Scf00407.g17144, Scf00441.g17739, Scf00441.g17740, Scf00480.g18338, Scf00577.g19684, Scf00588.g19810, Scf00606.g20021, Scf00606.g20022, Scf00617.g20117, Scf00657.g20540, Scf00757.g21469, Scf00768.g21584, Scf00800.g21873,
Scf00816.g21985, Scf00817.g22000, Scf00840.g22158, Scf00846.g22216, Scf00880.g22452, Scf00906.g22626, Scf00926.g22763, Scf01120.g23803, Scf01127.g23839, Scf01265.g24351

Regulon: Scf00046.g5156 targets
